5-methoxycarbonylmethyl-2-thiouridine-tRNA biosynthesis in Naematelia encephala

Class: tRNA modification. Proteins placed by automatic annotation (unreviewed entries).

Member: tRNA carboxymethyluridine synthase (EC 2.3.1.311). Genes: BCR39DRAFT_516771 (A0A1Y2BHE6)
  uridine(34) in tRNA + acetyl-CoA + S-adenosyl-L-methionine + H2O = 5-(carboxymethyl)uridine(34) in tRNA + 5'-deoxyadenosine + L-methionine + CoA + 2 H(+) [RHEA:61020]
Other members. Genes: BCR39DRAFT_555240 (A0A1Y2AF03), BCR39DRAFT_550937 (A0A1Y2AJK6), NCS2 (BCR39DRAFT_317561, A0A1Y2AR35), URM1 (BCR39DRAFT_541344, A0A1Y2AUV7), BCR39DRAFT_535520 (A0A1Y2B1H0), BCR39DRAFT_530858 (A0A1Y2B4J2), NCS6 (BCR39DRAFT_489157, A0A1Y2BLH2)
